# One carbon pool by folate - Stappia indica
KEGG pathway siw00670
Organism: Stappia indica (Prokaryotes > Bacteria > Alphaproteobacteria > Stappia)
The steps and any description are KEGG's general ones. This genome's genes are matched to them by orthology.
Class: Metabolism > Metabolism of cofactors and vitamins

[C1-unit interconversion, prokaryotes (module M00140, complete in this genome)]
1. Tetrahydrofolate <=> 5,10-Methylenetetrahydrofolate. 5,10-Methylenetetrahydrofolate + Glycine + H2O <=> Tetrahydrofolate + L-Serine (R00945, EC 2.1.2.1). Catalysed by glycine hydroxymethyltransferase: GH266_00485.
2. 5,10-Methylenetetrahydrofolate <=> 5,10-Methenyltetrahydrofolate. 5,10-Methylenetetrahydrofolate + NADP+ <=> 5,10-Methenyltetrahydrofolate + NADPH (R01220, EC 1.5.1.5). Catalysed by methylenetetrahydrofolate dehydrogenase (NADP+) / methenyltetrahydrofolate cyclohydrolase: folD (GH266_11460).
3. 5,10-Methenyltetrahydrofolate <=> 10-Formyltetrahydrofolate. 5,10-Methenyltetrahydrofolate + H2O <=> 10-Formyltetrahydrofolate + H+ (R01655, EC 3.5.4.9). Catalysed by methylenetetrahydrofolate dehydrogenase (NADP+) / methenyltetrahydrofolate cyclohydrolase: folD.
4. 10-Formyltetrahydrofolate <=> Tetrahydrofolate. Tetrahydrofolate + Formate + ATP <=> ADP + Orthophosphate + 10-Formyltetrahydrofolate (R00943, EC 6.3.4.3). Catalysed by formate--tetrahydrofolate ligase: GH266_22015.

[Further reactions]
5-Methyltetrahydrofolate <=> Tetrahydrofolate. 5-Methyltetrahydrofolate + L-Homocysteine <=> Tetrahydrofolate + L-Methionine (R00946, EC 2.1.1.13). Catalysed by 5-methyltetrahydrofolate--homocysteine methyltransferase: bmt (GH266_21860), metH (GH266_06860), GH266_21915.
Tetrahydrofolate <=> 5,10-Methylenetetrahydrofolate. [Protein]-S8-aminomethyldihydrolipoyllysine + Tetrahydrofolate <=> Dihydrolipoylprotein + 5,10-Methylenetetrahydrofolate + Ammonia (R04125, EC 2.1.2.10). Catalysed by glycine cleavage system T protein (aminomethyltransferase): gcvT (GH266_18425).
5,10-Methylenetetrahydrofolate <=> Dihydrofolate. dUMP + 5,10-Methylenetetrahydrofolate <=> Dihydrofolate + dTMP (R02101, EC 2.1.1.45). Catalysed by thymidylate synthase: GH266_06550.
Dihydrofolate <=> Tetrahydrofolate. Tetrahydrofolate + NAD+ <=> Dihydrofolate + NADH + H+ (R00936, EC 1.5.1.3). Catalysed by dihydrofolate reductase: GH266_06440.
Dihydrofolate <=> Tetrahydrofolate. Tetrahydrofolate + NADP+ <=> Dihydrofolate + NADPH + H+ (R00939, EC 1.5.1.3). Catalysed by dihydrofolate reductase: GH266_06440.
5,10-Methylenetetrahydrofolate => 5-Methyltetrahydrofolate. 5-Methyltetrahydrofolate + NAD+ <=> 5,10-Methylenetetrahydrofolate + NADH + H+ (R07168, EC 1.5.1.54). Catalysed by methylenetetrahydrofolate reductase (NADH): metF (GH266_06855), GH266_21920.
5,10-Methenyltetrahydrofolate => Folinic acid. Folinic acid <=> 5,10-Methenyltetrahydrofolate + H2O (R02300, EC 2.1.2.10). Catalysed by glycine cleavage system T protein (aminomethyltransferase): gcvT.
Folinic acid => 5,10-Methenyltetrahydrofolate. ATP + Folinic acid + H+ <=> ADP + Orthophosphate + 5,10-Methenyltetrahydrofolate (R02301, EC 6.3.3.2). Catalysed by 5-formyltetrahydrofolate cyclo-ligase: GH266_10100.
5,10-Methenyltetrahydrofolate => Tetrahydrofolate. 5'-Phosphoribosylglycinamide + 5,10-Methenyltetrahydrofolate + H2O <=> 5'-Phosphoribosyl-N-formylglycinamide + Tetrahydrofolate (R04326, EC 2.1.2.2). Catalysed by phosphoribosylglycinamide formyltransferase 1: GH266_02315.
10-Formyltetrahydrofolate => Tetrahydrofolate. 10-Formyltetrahydrofolate + H2O <=> Formate + Tetrahydrofolate (R00944, EC 3.5.1.10). Catalysed by formyltetrahydrofolate deformylase: purU (GH266_05495).
10-Formyltetrahydrofolate => Tetrahydrofolate. L-Methionyl-tRNA + 10-Formyltetrahydrofolate <=> Tetrahydrofolate + N-Formylmethionyl-tRNA (R03940, EC 2.1.2.9). Catalysed by methionyl-tRNA formyltransferase: GH266_17080.
10-Formyltetrahydrofolate <=> Tetrahydrofolate. 10-Formyltetrahydrofolate + 5'-Phosphoribosylglycinamide <=> Tetrahydrofolate + 5'-Phosphoribosyl-N-formylglycinamide (R04325, EC 2.1.2.2). Catalysed by phosphoribosylglycinamide formyltransferase 1: GH266_02315.
10-Formyltetrahydrofolate <=> Tetrahydrofolate. 10-Formyltetrahydrofolate + 1-(5'-Phosphoribosyl)-5-amino-4-imidazolecarboxamide <=> Tetrahydrofolate + 1-(5'-Phosphoribosyl)-5-formamido-4-imidazolecarboxamide (R04560, EC 2.1.2.3). Catalysed by phosphoribosylaminoimidazolecarboxamide formyltransferase / IMP cyclohydrolase: purH (GH266_11285).
Folate => Tetrahydrofolate. Tetrahydrofolate + 2 NAD+ <=> Folate + 2 NADH + 2 H+ (R00937, EC 1.5.1.3). Catalysed by dihydrofolate reductase: GH266_06440.
Folate => Tetrahydrofolate. Tetrahydrofolate + 2 NADP+ <=> Folate + 2 NADPH + 2 H+ (R00940, EC 1.5.1.3). Catalysed by dihydrofolate reductase: GH266_06440.
Folate <=> Dihydrofolate. Dihydrofolate + NAD+ <=> Folate + NADH + H+ (R02235, EC 1.5.1.3). Catalysed by dihydrofolate reductase: GH266_06440.
Folate <=> Dihydrofolate. Dihydrofolate + NADP+ <=> Folate + NADPH + H+ (R02236, EC 1.5.1.3). Catalysed by dihydrofolate reductase: GH266_06440.

[Modules complete in this genome]
C1-unit interconversion, prokaryotes (M00140)
Betaine biosynthesis, choline => betaine (M00555)
Glycine cleavage system (M00621)
